Organism: Microlunatus soli. Proteins placed by automatic annotation (unreviewed entries).

Member: assimilatory sulfite reductase (ferredoxin) (EC 1.8.7.1). Genes: SAMN04489812_3145 (A0A1H1VCS2)
  hydrogen sulfide + 6 oxidized [2Fe-2S]-[ferredoxin] + 3 H2O = sulfite + 6 reduced [2Fe-2S]-[ferredoxin] + 7 H(+) [RHEA:23132]

Pathway: nitrate reduction (assimilation) (nitrogen metabolism) in Microlunatus soli.
